AMP biosynthesis via salvage pathway in Arenibacter troitsensis

Class: Purine metabolism. Proteins placed by automatic annotation (unreviewed entries).

Sub-pathway: AMP from ADP
Step 1 of 1: adenylate kinase (EC 2.7.4.3). Genes: adk (SAMN03080602_02801, A0A1X7KD19)
  AMP + ATP = 2 ADP [RHEA:12973]

Sub-pathway: AMP from adenine
Step 1 of 1: adenine phosphoribosyltransferase (EC 2.4.2.7). Genes: apt (SAMN03080602_00462, A0A1X7I634)
  AMP + diphosphate = 5-phospho-alpha-D-ribose 1-diphosphate + adenine [RHEA:16609]
